EMBL GEMs Mycoplasma anatis 1340: Transport, Outer Membrane Porin
Organism: Mycoplasma anatis 1340
10 reactions.
The model file names no subsystems; reactions are grouped by the subsystem or pathway that their identifiers have in BiGG, VMH, KEGG or MetaCyc, so a group may be only a fragment of its pathway.

reaction | equation | compartment | EC | gene rule | PMID
GlcNAc-anhMurNAc transport via diffusion (extracellular to periplasm) | N-Acetyl-D-glucosamine(anhydrous)N-Acetylmuramic acid [extracellular space] <-> N-Acetyl-D-glucosamine(anhydrous)N-Acetylmuramic acid [periplasm] | several | - | - | -
Glycerophoglycerol transport via diffusion (extracellular to periplasm) | Glycerophosphoglycerol [extracellular space] <-> Glycerophosphoglycerol [periplasm] | several | - | - | -
D-gluconate transport via diffusion (extracellular to periplasm) | D-Gluconate [extracellular space] <-> D-Gluconate [periplasm] | several | - | - | -
Glycerol-3-phosphate transport via diffusion (extracellular to periplasm) | Glycerol 3-phosphate [extracellular space] <-> Glycerol 3-phosphate [periplasm] | several | - | - | -
H2O transport via diffusion (extracellular to periplasm) | H2O [extracellular space] <-> H2O [periplasm] | several | - | none (spontaneous) | -
Ammonia transport via diffusion (extracellular to periplasm) | Ammonium [extracellular space] <-> Ammonium [periplasm] | several | - | none (spontaneous) | -
Ornithine transport via diffusion (extracellular to periplasm) | Ornithine [extracellular space] <-> Ornithine [periplasm] | several | - | - | -
Phosphate transport via diffusion (extracellular to periplasm) | Phosphate [extracellular space] <-> Phosphate [periplasm] | several | - | - | -
L-Prolinylglycine transport via diffusion (extracellular to periplasm) | L-Prolinylglycine [extracellular space] <-> L-Prolinylglycine [periplasm] | several | - | - | -
Ribose transport via diffusion (extracellular to periplasm) | D-Ribose [extracellular space] <-> D-Ribose [periplasm] | several | - | - | -